Organism: Salvia bowleyana
Source: MapMan bin assignment (PLAZA 5.0)

Genes assigned to this bin (6):
SalBow3G0520, SalBow6G0940, SalBow4G1853, SalBow3G0194, SalBow3G1108, SalBow4G1796

MapMan bin: External stimuli response > pathogen > pattern-triggered immunity (PTI) network > bacterial elicitor response > FLS2-BAK1 flagellin receptor complex > dynamically associated protein kinase (BIK1)
Identifier: 26.9.1.1.1.3
Parent bin: External stimuli response > pathogen > pattern-triggered immunity (PTI) network > bacterial elicitor response > FLS2-BAK1 flagellin receptor complex
